# Solute transport > primary active transport > V-type ATPase complex > assembly factor (VMA21)

Organism: Hordeum vulgare
Source: MapMan bin assignment (PLAZA 5.0)

Genes assigned to this bin (3):
- Horvu_MOREX_2H01G608700
- Horvu_MOREX_6H01G298300
- Horvu_MOREX_4H01G383100

Identifier: 24.1.1.3
Parent bin: Solute transport > primary active transport > V-type ATPase complex
